Pathway: Toll and Imd signaling pathway - Musca domestica (house fly)
KEGG pathway mde04624
Organism: Musca domestica (house fly) (Eukaryotes > Animals > Insects > Diptera)
Genes are placed on KEGG's reference pathway by orthology. The organism may not use every step.
Class: Organismal Systems > Immune system

Insects, such as Drosophila, have evolved complex mechanisms to combat microbial infection. TOLL and IMD pathways are responsible for the immune response that functions through the production of antimicrobial peptides (AMPs). The TOLL pathway mainly detects fungi, Gram-positive bacteria and virulence factors (proteases et al.). Activation of the TOLL pathway results in degradation of Cactus and localization of Dorsal and Dif to the nucleus. On the other hand, the IMD pathway responses to Gram-negative bacteria and leads to the activation of Relish. Dorsal, Dif and Relish induce the transcriptional up-regulation of AMPs in the nucleus.

Interactions and regulation (reference wiring, genes placed by orthology):
* GNBP3 activates 101895789 [MODSP]/131804125 [MODSP]/131804752 [MODSP].
* 101890896 [PGRP] group (101890896 [PGRP], 101892676 [PGRP], 101895247 [PGRP], 101896158 [PGRP], 101896892 [PGRP], 101900542 [PGRP], 105262052 [PGRP], 131800319 [PGRP], 131800321 [PGRP], 131801140 [PGRP], 131801141 [PGRP], 131801157 [PGRP], 131802925 [PGRP], 131802928 [PGRP], 131802929 [PGRP], 131802930 [PGRP]) activates 101895789 [MODSP]/131804125 [MODSP]/131804752 [MODSP].
* 101890896 [PGRP] group binds GNBP1.
* GNBP1 activates 101895789 [MODSP]/131804125 [MODSP]/131804752 [MODSP].
* spz5/spz activates Toll-6 group (Toll-6, Tl, Toll-7, Tollo, 101889465 [TL], 101892306 [TL], 131804547 [TL]).
* Toll-6 group activates Myd88.
* 101888716 [IRAK4]/131804142 [IRAK4] binds Myd88 and pll.
* pll activates 101889324 [NFKBIA]/131801985 [NFKBIA] by phosphorylation.
* 101889324 [NFKBIA]/131801985 [NFKBIA] binds dl.
* slmb activates 101889324 [NFKBIA]/131801985 [NFKBIA] by ubiquitination.
* dl activates defensin-1 group (defensin-1, 101887709 [DEF], 101887872 [DEF], 101888043 [DEF], 101888225 [DEF]) and 101888757 [CEC] group (101888757 [CEC], 101888936 [CEC], 101889116 [CEC], 101889296 [CEC], 101889469 [CEC], 101889632 [CEC], 101889801 [CEC], 101901181 [CEC], 101901352 [CEC], 105261417 [CEC], 131802137 [CEC], 131804224 [CEC], 131804248 [CEC], 131804296 [CEC], 131805392 [CEC], 131805439 [CEC]).
* Duox activates Hydrogen peroxide.
* PGRP-LA/101889758 [PGRP-LD]/131800708 [PGRP-LD] activates 101897511 [PGRP-LC]/101898661 [PGRP-LC].
* Mekk1 activates lic by phosphorylation.
* lic activates p38b by phosphorylation.
* p38b activates Atf-2 by phosphorylation.
* 131802098 [PGRP-LE]/131802099 [PGRP-LE] binds 101897511 [PGRP-LC]/101898661 [PGRP-LC].
* eff binds 101899621 [UBE2V]/131801271 [UBE2V] and Diap2.
* 101899621 [UBE2V]/131801271 [UBE2V] binds ben.
* Diap2 binds ben.
* Diap2 binds 101900122 [CASP8] (ubiquitination).
* 101900122 [CASP8] binds Fadd.
* pirk inhibits 131802098 [PGRP-LE]/131802099 [PGRP-LE] and 101897511 [PGRP-LC]/101898661 [PGRP-LC].
* Tak1 activates 101892997 [MAP2K7] and key by phosphorylation.
* Tak1 binds Tab2.
* 101892997 [MAP2K7] activates bsk/101896705 [JNK] by phosphorylation.
* key binds IKKbeta.
* IKKbeta activates Rel by phosphorylation.
* casp inhibits Rel.
* Rel activates PGRP-LB, pirk, diptericin/101896897 [DPT] and 101888757 [CEC] group.

Genes:
* GNBP3 (101887442): gram-negative bacteria-binding protein 3 [K20692]
* GNBP1 (101888903): gram-negative bacteria-binding protein 1 [K20697]
* 101890896: peptidoglycan-recognition protein SA-like [K01446]
* 101892676: peptidoglycan-recognition protein SC2-like precursor [K01446]
* 101895247: peptidoglycan-recognition protein SC2-like precursor [K01446]
* 101896158: peptidoglycan-recognition protein SC2-like [K01446]
* 101896892: peptidoglycan-recognition protein SC2 [K01446]
* 101900542: peptidoglycan-recognition protein SC2 [K01446]
* 105262052: LOW QUALITY PROTEIN: peptidoglycan-recognition protein SA [K01446]
* 131800319: peptidoglycan-recognition protein SC2-like [K01446]
* 131800321: peptidoglycan-recognition protein SC2-like [K01446]
* 131801140: peptidoglycan-recognition protein SC2-like [K01446]
* 131801141: peptidoglycan-recognition protein SC2-like [K01446]
* 131801157: peptidoglycan-recognition protein SC2-like [K01446]
* 131802925: peptidoglycan-recognition protein SC2-like [K01446]
* 131802928: peptidoglycan-recognition protein SC2-like [K01446]
* 131802929: peptidoglycan-recognition protein SC2-like [K01446]
* 131802930: peptidoglycan-recognition protein SC2-like [K01446]
* 101895789: modular serine protease [K20674; EC 3.4.21.-]
* 131804125: modular serine protease-like [K20674; EC 3.4.21.-]
* 131804752: modular serine protease-like [K20674; EC 3.4.21.-]
* 101890632: serine protease snake [K20675]
* 105262491: serine protease SP24D [K20676; EC 3.4.21.-]
* SPN9 (101896116): antichymotrypsin-2-like precursor [K20698]
* 131801584: serine protease inhibitor 42Dd-like [K20698]
* spz5 (101888972): protein spaetzle 5 [K20694]
* spz (101898905): protein spaetzle isoform X1 [K20694]
* 101889465: toll-like receptor 7 [K18809]
* Toll-6 (101890408): toll-like receptor 6 [K18809]
* Tl (101891253): protein toll [K18809]
* Toll-7 (101891471): toll-like receptor 7 [K18809]
* 101892306: toll-like receptor Tollo [K18809]
* Tollo (131803085): toll-like receptor Tollo [K18809]
* 131804547: toll-like receptor 7 [K18809]
* Myd88 (101901307): myeloid differentiation primary response protein MyD88 isoform X1 [K04729]
* 101888716: protein Tube [K04733; EC 2.7.11.1]
* 131804142: protein Tube-like [K04733; EC 2.7.11.1]
* pll (101891255): serine/threonine-protein kinase pelle [K04730; EC 2.7.11.1]
* 101889324: NF-kappa-B inhibitor cactus [K04734]
* 131801985: NF-kappa-B inhibitor cactus-like isoform X1 [K04734]
* dl (101890768): embryonic polarity protein dorsal isoform X1 [K09254]
* slmb (101893248): F-box/WD repeat-containing protein 11 isoform X1 [K03362]
* defensin-1 (101887540): uncharacterized protein LOC101887540 precursor [K20668]
* 101887709: phormicin [K20668]
* 101887872: phormicin [K20668]
* 101888043: defensin Lucifensin [K20668]
* 101888225: defensin-1-like [K20668]
* 101888757: sarcotoxin-1C [K20696]
* 101888936: cecropin-A2-like [K20696]
* 101889116: sarcotoxin-1C [K20696]
* 101889296: sarcotoxin-1B [K20696]
* 101889469: cecropin-A2-like [K20696]
* 101889632: sarcotoxin-1B [K20696]
* 101889801: sarcotoxin-1D [K20696]
* 101901181: cecropin-A2 [K20696]
* 101901352: sarcotoxin-1C [K20696]
* 105261417: cecropin-A2 [K20696]
* 131802137: cecropin-A2 [K20696]
* 131804224: cecropin-A2-like [K20696]
* 131804248: sarcotoxin-1C-like [K20696]
* 131804296: sarcotoxin-1C [K20696]
* 131805392: sarcotoxin-1D [K20696]
* 131805439: cecropin-A2-like [K20696]
* 101898829: peptidoglycan-recognition protein SD-like precursor [K24097]
* PGRP-LB (101895074): peptidoglycan-recognition protein LB [K24076; EC 3.5.1.28]
* PGRP-SB1 (101893184): peptidoglycan-recognition protein SB1 precursor [K24096; EC 3.5.1.28]
* PGRP-LA (101898142): peptidoglycan-recognition protein LA isoform X1 [K24092]
* 101889758: peptidoglycan-recognition protein LF isoform X1 [K24093]
* 131800708: peptidoglycan-recognition protein LF-like isoform X1 [K24093]
* 131802098: peptidoglycan recognition protein-like [K24074]
* 131802099: peptidoglycan-recognition protein LE-like [K24074]
* 101897511: peptidoglycan-recognition protein LC isoform X1 [K24075]
* 101898661: peptidoglycan-recognition protein LC isoform X2 [K24075]
* pirk (101888609): uncharacterized protein LOC101888609 [K20701]
* eff (101899987): ubiquitin-conjugating enzyme E2-17 kDa [K06689; EC 2.3.2.23]
* Diap2 (101900624): death-associated inhibitor of apoptosis 2 [K16060]
* 101899621: ubiquitin-conjugating enzyme E2 variant 1 [K10704]
* 131801271: ubiquitin-conjugating enzyme E2 variant 1-like [K10704]
* ben (101899398): ubiquitin-conjugating enzyme E2 N [K10580; EC 2.3.2.23]
* Fadd (101896030): fas-associated death domain protein [K02373]
* 101900122: caspase-8 [K04398; EC 3.4.22.61]
* Tak1 (101898114): mitogen-activated protein kinase kinase kinase 7 isoform X1 [K04427; EC 2.7.11.25]
* Tab2 (101892773): dual specificity protein kinase splA isoform X3 [K04404]
* Mekk1 (101888375): mitogen-activated protein kinase kinase kinase 4 isoform X1 [K04428; EC 2.7.11.25]
* lic (101897152): dual specificity mitogen-activated protein kinase kinase 3 [K04432; EC 2.7.12.2]
* p38b (101898223): mitogen-activated protein kinase p38b [K04441; EC 2.7.11.24]
* Atf-2 (101890809): cyclic AMP-dependent transcription factor ATF-2 [K04450]
* Duox (101898456): dual oxidase [K13411; EC 1.6.3.1, 1.11.1.-]
* 101892997: dual specificity mitogen-activated protein kinase kinase hemipterous [K04431; EC 2.7.12.2]
* 101896705: stress-activated protein kinase JNK-like [K04440; EC 2.7.11.24]
* bsk (101900990): stress-activated protein kinase JNK [K04440; EC 2.7.11.24]
* Jra (101896731): transcription factor Jra isoform X1 [K04448]
* key (101887562): NF-kappa-B essential modulator isoform X1 [K20700]
* IKKbeta (101888056): inhibitor of nuclear factor kappa-B kinase subunit beta [K07209; EC 2.7.11.10]
* 101900112: ankyrin-3 isoform X10 [K09255]
* Rel (101893515): nuclear factor NF-kappa-B p110 subunit [K02580]
* casp (101899673): FAS-associated factor 1 isoform X2 [K20703]
* 101896897: diptericin-D-like [K20669]
* diptericin (101897067): uncharacterized protein LOC101897067 precursor [K20669]
